A KEGG organism pathway
Organism: Leishmania infantum (Eukaryotes > Protists > Euglenozoa > Kinetoplasts)
Projected from a reference pathway through KEGG orthologs, so not all of it need apply to this organism.

Genes
LINJ_35_3890: 30S Ribosomal protein S17-like protein [K02961]
LINJ_19_0050: 40S ribosomal protein S2 [K02981]
LINJ_32_0460: 40S ribosomal protein S2 [K02981]
LINJ_33_0960: putative 40S ribosomal protein S3 [K02985]
LINJ_15_1010: putative 40S ribosomal protein S3 [K02985]
LINJ_35_0410: putative 40S ribosomal protein S3A [K02984]
LINJ_35_0400: putative 40S ribosomal protein S3A [K02984]
LINJ_13_1120: putative 40S ribosomal protein S4 [K02987]
LINJ_13_1130: putative 40S ribosomal protein S4 [K02987]
LINJ_11_0960: 40S ribosomal protein S5 [K02989]
LINJ_11_0970: 40S ribosomal protein S5 [K02989]
RPS6 (LINJ_21_2150): putative 40S ribosomal protein S6 [K02991]
LINJ_35_2000: putative 40S ribosomal protein S6 [K02991]
LINJ_01_0430: putative ribosomal protein S7 [K02993]
LINJ_01_0440: putative ribosomal protein S7 [K02993]
LINJ_24_2160: putative 40S ribosomal protein S8 [K02995]
LINJ_24_2170: putative 40S ribosomal protein S8 [K02995]
LINJ_07_0760: putative 40S ribosomal protein S9 [K02997]
LINJ_36_1310: putative 40S ribosomal protein S9 [K02997]
LINJ_36_1040: putative 40S ribosomal protein S10 [K02947]
LINJ_36_1050: putative 40S ribosomal protein S10 [K02947]
LINJ_20_1620: ribosomal protein S11 homolog [K02949]
LINJ_21_1790: putative 40S ribosomal protein S11 [K02949]
LINJ_13_0460: putative 40S ribosomal protein S12 [K02951]
LINJ_19_0390: putative 40S ribosomal protein S13 [K02953]
LINJ_33_3300: putative 40S ribosomal protein S13 [K02953]
LINJ_28_1050: 40S ribosomal protein S14 [K02955]
LINJ_30_3650: 40S ribosomal protein S14 [K02955]
LINJ_22_0310: putative 40S ribosomal protein S15 [K02958]
LINJ_22_0340: putative 40S ribosomal protein S15 [K02958]
LINJ_11_1180: putative 40S ribosomal protein S15A [K02957]
LINJ_29_1920: putative 40S ribosomal protein S15A [K02957]
LINJ_26_0840: putative 40S ribosomal protein S16 [K02960]
LINJ_26_0850: putative 40S ribosomal protein S16 [K02960]
LINJ_28_2750: putative 40S ribosomal protein S17 [K02962]
LINJ_28_2760: putative 40S ribosomal protein S17 [K02962]
LINJ_36_1000: putative 40S ribosomal protein S18 [K02964]
LINJ_36_0990: putative 40S ribosomal protein S18 [K02964]
LINJ_29_2970: 40S ribosomal protein S19-like protein [K02966]
LINJ_34_2620: putative 40S ribosomal protein S19 protein [K02966]
LINJ_28_1100: putative ribosomal protein S20 [K02969]
LINJ_28_1120: putative ribosomal protein S20 [K02969]
LINJ_11_0770: putative 40S ribosomal protein S21 [K02971]
LINJ_11_0780: putative 40S ribosomal protein S21 [K02971]
LINJ_21_1300: putative 40S ribosomal protein S23 [K02973]
LINJ_21_1310: putative 40S ribosomal protein S23 [K02973]
S24E-1 (LINJ_36_3010): 40S ribosomal protein S24e [K02974]
S24E-2 (LINJ_36_3020): 40S ribosomal protein S24e [K02974]
LINJ_25_1220: ribosomal protein S25 [K02975]
S25 (LINJ_34_0460): ribosomal protein S25 [K02975]
LINJ_28_0570: putative ribosomal protein S26 [K02976]
LINJ_30_3240: putative ribosomal protein S26 [K02976]
LINJ_36_3940: putative 40S ribosomal protein S27-1 [K02978]
LINJ_36_0660: putative ubiquitin/ribosomal protein S27a [K02977]
LINJ_14_1350: putative ubiquitin/ribosomal protein S27a [K02977]
S33-1 (LINJ_26_1610): putative 40S ribosomal protein S33 [K02979]
S33-1 (LINJ_26_1620): putative 40S ribosomal protein S33 [K02979]
S33-2 (LINJ_26_1630): putative 40S ribosomal protein S33 [K02979]
LINJ_28_2360: putative ribosomal protein S29 [K02980]
LINJ_28_2650: putative ribosomal protein S29 [K02980]
LINJ_30_0690: putative 40S ribosomal protein S30 [K02983]
LINJ_30_0700: putative 40S ribosomal protein S30 [K02983]
LINJ_30_0710: putative 40S ribosomal protein S30 [K02983]
LINJ_36_5240: putative 40S ribosomal protein SA [K02998]
LINJ_36_5350: putative 40S ribosomal protein SA [K02998]
LINJ_34_3470: 50S ribosomal protein L13-like protein [K02871]
LINJ_14_0840: conserved hypothetical protein [K02888]
LINJ_25_0920: conserved hypothetical protein [K02892]
LINJ_25_1700: conserved hypothetical protein [K02895]
LINJ_32_3320: putative ribosomal protein L3 [K02925]
LINJ_32_3330: putative ribosomal protein L3 [K02925]
LINJ_34_2730: putative ribosomal protein L3 [K02925]
LINJ_29_1160: putative ribosomal protein L1a [K02930]
LINJ_29_1170: putative ribosomal protein L1a [K02930]
LINJ_29_1180: putative ribosomal protein L1a [K02930]
LINJ_35_1870: putative 60S ribosomal protein L5 [K02932]
LINJ_35_1880: putative 60S ribosomal protein L5 [K02932]
LINJ_33_0770: putative 60S ribosomal protein L6 [K02934]
LINJ_15_1060: putative 60S ribosomal protein L6 [K02934]
LINJ_26_0150: putative 60S ribosomal protein L7 [K02937]
LINJ_26_0160: putative 60S ribosomal protein L7 [K02937]
LINJ_07_0550: putative 60S ribosomal protein L7a [K02936]
LINJ_07_0560: putative 60S ribosomal protein L7a [K02936]
LINJ_32_4050: putative 60S ribosomal protein L2 [K02938]
LINJ_35_1440: putative 60S ribosomal protein L2 [K02938]
LINJ_35_1450: putative 60S ribosomal protein L2 [K02938]
LINJ_21_1290: putative 60S ribosomal protein L9 [K02940]
LINJ_30_3390: putative 60S ribosomal protein L9 [K02940]
LINJ_04_0750: putative 60S ribosomal protein L10 [K02866]
LINJ_04_0950: putative 60S ribosomal protein L10 [K02866]
LINJ_18_0630: putative 60S ribosomal protein L10a [K02865]
RPL10a (LINJ_36_3950): putative 60S ribosomal protein L10a [K02865]
LINJ_04_0460: 60S ribosomal protein L11 (L5, L16) [K02868]
RPL11 (LINJ_22_0004): 60S ribosomal protein L11 (L5, L16) [K02868]
LINJ_24_2300: putative 60S ribosomal protein L12 [K02870]
LINJ_35_2230: putative 60S ribosomal protein L12 [K02870]
LINJ_29_2570: putative 60S ribosomal protein L13 [K02873]
LINJ_29_2580: putative 60S ribosomal protein L13 [K02873]
LINJ_15_0220: putative 60S ribosomal protein L13a [K02872]
LINJ_34_0910: putative 60S ribosomal protein L13a [K02872]
LINJ_22_1370: putative 40S ribosomal protein L14 [K02875]
LINJ_22_1410: putative 40S ribosomal protein L14 [K02875]
LINJ_30_3710: putative ribosomal protein L15 [K02877]
LINJ_35_1890: putative ribosomal protein L15 [K02877]
LINJ_24_0040: putative 60S ribosomal protein L17 [K02880]
LINJ_32_0440: putative 60S ribosomal protein L17 [K02880]
LINJ_13_0450: putative 60S ribosomal protein L18 [K02883]
RPL18 (LINJ_36_4730): putative 60S ribosomal protein L18 [K02883]
LINJ_32_0930: putative 60S ribosomal protein L18a [K02882]
LINJ_35_0600: putative 60S ribosomal protein L18a [K02882]
LINJ_06_0410: putative 60S ribosomal protein L19 [K02885]
LINJ_06_0430: putative 60S ribosomal protein L19 [K02885]
LINJ_34_3440: putative 60S ribosomal protein L21 [K02889]
LINJ_16_0470: putative 60S ribosomal protein L21 [K02889]
LINJ_36_3430: putative 60S ribosomal protein L22 [K02891]
LINJ_36_4640: putative 60S ribosomal protein L22 [K02891]
LINJ_35_3840: putative 60S ribosomal protein L23 [K02894]
LINJ_06_0590: putative 60S ribosomal protein L23a [K02893]
LINJ_06_0600: putative 60S ribosomal protein L23a [K02893]
LINJ_36_1130: putative ribosomal protein L24 [K02896]
LINJ_11_0900: putative 60S ribosomal protein L24 [K02896]
LINJ_36_1160: putative ribosomal protein L24 [K02896]
LINJ_24_2140: putative 60S ribosomal protein L26 [K02898]
LINJ_35_1670: putative 60S ribosomal protein L26 [K02898]
LINJ_32_2830: putative ribosomal protein L27 [K02901]
LINJ_32_2850: putative ribosomal protein L27 [K02901]
LINJ_35_3810: putative 60S ribosomal protein L27A/L29 [K02900]
LINJ_35_3830: putative 60S ribosomal protein L27A/L29 [K02900]
LINJ_11_1110: putative 60S ribosomal protein L28 [K02903]
LINJ_11_1130: putative 60S ribosomal protein L28 [K02903]
LINJ_36_3550: putative ribosomal protein L29 [K02905]
LINJ_36_3560: putative ribosomal protein L29 [K02905]
LINJ_35_0240: 60S ribosomal protein L30 [K02908]
LINJ_35_3340: putative 60S ribosomal subunit protein L31 [K02910]
LINJ_35_3330: putative 60S ribosomal subunit protein L31 [K02910]
RPL32 (LINJ_21_2090): 60S ribosomal protein L32 [K02912]
LINJ_35_2040: 60S ribosomal protein L32 [K02912]
LINJ_18_1380: putative 60S ribosomal protein L34 [K02915]
LINJ_36_3930: putative 60S ribosomal protein L34 [K02915]
LINJ_26_2350: putative 60S ribosomal protein L35 [K02918]
LINJ_26_2360: putative 60S ribosomal protein L35 [K02918]
LINJ_10_0050: putative ribosomal protein l35a [K02917]
LINJ_34_2240: putative ribosomal protein l35a [K02917]
LINJ_35_1900: putative 60S Ribosomal protein L36 [K02920]
LINJ_21_0800: putative 60S Ribosomal protein L36 [K02920]
LINJ_35_5420: 60S ribosomal protein L37 [K02922]
LINJ_33_2070: 60S ribosomal protein L37 [K02922]
LINJ_21_2190: putative 60S ribosomal protein L37a [K02921]
LINJ_36_2020: 60S ribosomal protein L37a [K02921]
LINJ_03_0240: putative ribosomal protein L38 [K02923]
LINJ_26_2230: putative ribosomal protein L38 [K02923]
LINJ_16_1220: putative 60S ribosomal protein L39 [K02924]
LINJ_29_2480: putative 60S ribosomal protein L39 [K02924]
LINJ_31_1930: ubiquitin-fusion protein [K02927]
LINJ_31_2070: ubiquitin-fusion protein [K02927]
LINJ_13_1410: putative 60S ribosomal protein L44 [K02929]
LINJ_33_3380: putative 60S ribosomal protein L44 [K02929]
LINJ_27_1300: putative 60S acidic ribosomal subunit protein [K02941]
LINJ_03_0420: putative 60S acidic ribosomal protein P2 [K02942]
LINJ_15_0420: putative 60S acidic ribosomal protein [K02942]
LINJ_15_0430: putative 60S acidic ribosomal protein [K02942]
LINJ_03_0410: putative 60S acidic ribosomal protein P2 [K02942]
LIP1 (LINJ_30_3780): putative 60S acidic ribosomal protein P2 [K02943]
LIP2 (LINJ_30_3790): putative 60S acidic ribosomal protein P2 [K02943]
LINJ_15_1190: 60S acidic ribosomal protein P2 [K02943]
LINJ_15_1200: 60S acidic ribosomal protein P2 [K02943]
LINJ_09_rRNA3: 5S(M5) ribosomal RNA [K01981]
LINJ_09_rRNA1: 5S(M5) ribosomal RNA [K01981]
LINJ_05_rRNA2: 5S(M5) ribosomal RNA [K01981]
LINJ_09_rRNA2: 5S(M5) ribosomal RNA [K01981]
LINJ_23_rRNA1: =5S(MS) ribosomal RNA [K01981]

This pathway is Ribosome - Leishmania infantum.
KEGG pathway lif03010
Class: Genetic Information Processing > Translation
